EMBL GEMs Weissella kandleri DSM 20593: genome-scale metabolic model of Weissella kandleri DSM 20593
Built automatically with CarveMe from the RefSeq genome (Machado et al. 2018, PMID 30192979).

The model has 736 reactions, 603 metabolites and 254 genes. Metabolites by compartment: cytosol 420, extracellular space 107, periplasm 76.
The model file names no subsystems; reactions are grouped by the subsystem or pathway that their identifiers have in BiGG, VMH, KEGG or MetaCyc, so a group may be only a fragment of its pathway.

Subsystems (reactions, genes):
- Exchange and demand reactions: 104, 0
- Nucleotide Salvage Pathway: 64, 35
- Transport: 55, 40
- Alternate Carbon Metabolism: 47, 33
- Transport, Inner Membrane: 46, 11
- Cell Envelope Biosynthesis: 44, 19
- Cofactor and Prosthetic Group Biosynthesis: 40, 27
- Glycerophospholipid metabolism: 38, 5
- Transport, extracellular: 37, 15
- Transport, Outer Membrane Porin: 25, 1
- Inorganic Ion Transport and Metabolism: 21, 9
- Glycolysis / Gluconeogenesis: 15, 18
- Membrane Lipid Metabolism: 14, 1
- Purine and Pyrimidine Biosynthesis: 11, 6
- Pyruvate metabolism: 10, 7
- Pentose phosphate pathway: 8, 7
- Carbohydrates and related molecules: 7, 5
- Arginine and proline metabolism: 7, 4
- Folate Metabolism: 7, 4
- Reactions with no subsystem: 7, 4
- Nucleotides and nucleic acids: 6, 2
- Nucleotide Metabolism: 6, 4
- Sterol Biosynthesis: 6, 3
- Murein Recycling: 5, 2
- Glycine and Serine Metabolism: 5, 1
- Oxidative Phosphorylation: 5, 7
- Vitamins and Cofactor Biosynthesis: 5, 2
- Methionine Metabolism: 4, 2
- Threonine and Lysine Metabolism: 4, 2
- Pyrimidine metabolism: 4, 3
- Tyrosine, Tryptophan, and Phenylalanine Metabolism: 4, 1
- NAD Metabolism: 4, 2
- Cysteine Metabolism: 3, 1
- Alanine and Aspartate Metabolism: 3, 3
- Butanoate metabolism: 3, 1
- Murein Biosynthesis: 3, 3
- PHAs Metabolism: 2, 0
- Lipids: 2, 0
- Methylglyoxal Metabolism: 2, 3
- Aromatic Compound degradation: 2, 0
- Alternate Carbon and Nitrogen source, Amines and Polyamines Metabolism: 2, 0
- Glycine, serine and threonine metabolism: 2, 0
- Membrane bioenergetics: 2, 1
- Purine metabolism: 2, 2
- Folate biosynthesis: 2, 0
- Polyprenyl Metabolism: 2, 1
- Amino Acid Metabolism: 2, 0
- ATP-driven transport: 2, 1
- Biomass and maintenance functions: 2, 3
- Gluconeogenesis: 2, 0
- Anaplerotic Reactions: 2, 2
- Glycine, serine, alanine, and threonine metabolism: 2, 1
- Benzoate degradation: 1, 1
- Pyruvate Met: 1, 1
- IMP Biosynthesis: 1, 0
- Glycerolipid metabolism: 1, 1
- Ubiquinone Biosynthesis: 1, 0
- beta-Alanine metabolism: 1, 0
- ARG transport: 1, 1
- Nitrogen metabolism: 1, 1
- Other Amino Acid Metabolism: 1, 1
- Secondary transporters: 1, 0
- Phenylacetyl-CoA pathway: 1, 0
- Fatty acid activation: 1, 0
- Fructose and mannose metabolism: 1, 1
- Galactose metabolism: 1, 1
- One carbon pool by folate: 1, 0
- Glutamate metabolism: 1, 1
- Transport, Outer Membrane: 1, 1
- Inositol Metabolism: 1, 0
- Nicotinate and nicotinamide metabolism: 1, 1
- Sulfur metabolism: 1, 0
- TCA cycle: 1, 1
- Phenylalanine metabolism: 1, 0
- Fatty Acid Metabolism: 1, 0
- Histidine metabolism: 1, 2
- Amino acids and related molecules: 1, 0
- Alanine, aspartate and glutamate metabolism: 1, 0
- Thiamine metabolism: 1, 0

Biomass reaction Biomass reaction: 0.000215957 10-Formyltetrahydrofolate + 0.497466 L-Alanine + 0.000215957 S-Adenosyl-L-methionine + 0.286451 L-Arginine + 0.233442 L-Asparagine + 0.233442 L-Aspartate + 52.4155 ATP + 0.00504062 Calcium + 0.00504062 Chloride + 0.000557809 Coenzyme A + 9.68419e-05 Co2+ + 0.129292 CTP + 0.000686609 Cu2+ + 0.0886878 L-Cysteine + 0.0253397 DATP + 0.0261638 DCTP + 0.0261638 DGTP + 0.0253397 DTTP + 0.000215957 Flavin adenine dinucleotide oxidized + 0.00650293 Fe2+ + 0.00756142 Fe3+ + 0.254849 L-Glutamine + 0.254849 L-Glutamate + 0.59329 Glycine + 0.208303 GTP + 47.0666 H2O + 0.0917461 L-Histidine + 0.281354 L-Isoleucine + 0.189029 Potassium + 0.436303 L-Leucine + 0.332324 L-Lysine + 0.148832 L-Methionine + 0.00840103 Magnesium + 0.000215957 5,10-Methylenetetrahydrofolate + 0.000669178 Mn2+ + 9.68419e-05 Menaquinol 8 + 0.00177318 Nicotinamide adenine dinucleotide + 0.000432883 Nicotinamide adenine dinucleotide phosphate + 0.179414 L-Phenylalanine + 0.214074 L-Proline + 0.000215957 Pyridoxal 5'-phosphate + 0.000215957 Riboflavin + 0.208977 L-Serine + 0.004201 Sulfate + 0.000215957 5,6,7,8-Tetrahydrofolate + 0.000215957 Thiamine diphosphate + 0.245675 L-Threonine + 0.0550478 L-Tryptophan + 0.133541 L-Tyrosine + 0.0968419 Undecaprenyl-diphospho-N-acetylmuramoyl-(N-acetylglucosamine)-L-ala-D-glu-meso-2,6-diaminopimeloyl-D-ala-D-ala + 0.139553 UTP + 0.409798 L-Valine + 0.000330231 Zinc => 52.2462 ADP + 52.2462 H+ + 52.242 Phosphate + 0.749462 Diphosphate